Exchange and demand reactions in Kluyveromyces lactis
Subsystem of ecModel_batch_curated (Yeast-Species-GEMs, ec_Kluyveromyces_lactis_GEM), a genome-scale metabolic model of Kluyveromyces lactis. It holds 487 reactions.

Boundary reactions, extracellular, leaves the system: (1->3)-beta-D-glucan; (R)-carnitine; (R)-lactate; (R)-mevalonate; (R)-pantothenate; (R,R)-2,3-butanediol; (S)-3-methyl-2-oxopentanoate; (S)-lactate; (S)-malate; 1-(sn-glycero-3-phospho)-1D-myo-inositol; 1-acylglycerophosphocholine; 2'-deoxyadenosine; 2'-deoxyguanosine; 2'-deoxyinosine; 2'-deoxyuridine; 2-isopropylmalate; 2-methylbutanal; 2-methylbutanol; 2-methylbutyl acetate; 2-oxoglutarate; 2-phenylethanol; 3-methylbutanal; 4-aminobenzoate; 5-aminolevulinate; 5-formyltetrahydrofolic acid; 7,8-diaminononanoate; 8-amino-7-oxononanoate; 9H-xanthine; acetaldehyde; acetate; adenine; adenosine 3',5'-bismonophosphate; adenosine; allantoate; allantoin; trehalose; alpha-D-glucosamine 6-phosphate; ammonium; biotin; carbon dioxide; choline; citrate; cytidine; cytosine; D-arabinose; D-fructose; D-galactose; D-galacturonate; D-glucitol; D-mannose; D-ribose; D-xylose; decanoate; deoxycytidine; dTTP; episterol; ergosterol; ethanol; ethanolamine; ethyl acetate; fecosterol; FMN; folate; formate; fumarate; gamma-aminobutyrate; glutathione disulfide; glutathione; glycerol; L-glycine; glycolaldehyde; glyoxylate; guanine; guanosine; H+; hexadecanal; hypoxanthine; indol-3-ylacetaldehyde; inosine; iron(2+); isoamyl acetate; isoamylol; isobutanol; isobutyl acetate; isobutyraldehyde; L-alanine; L-arabinitol; L-arabinose; L-arginine; L-asparagine; L-aspartate; L-cysteine; L-glucitol; L-glutamate; L-glutamine; L-histidine; L-homoserine; L-isoleucine; L-leucine; L-lysine; L-methionine; L-phenylalanine; L-proline; L-serine; L-sorbose; L-threonine; L-tryptophan; L-tyrosine; L-valine; lanosterol; laurate; maltose; myo-inositol; N,N'-diformyldityrosine; nicotinate; NMN; octanoate; ornithine; oxaloacetate; palmitate; palmitoleate; pectin; phenethyl acetate; phenylacetaldehyde; phosphate; potassium; putrescine; pyridoxine; pyruvate; riboflavin; S-adenosyl-L-methionine; S-methyl-L-methionine; sn-glycero-3-phosphocholine; sodium; spermidine; spermine; stearate; succinate; sucrose; sulphate; sulphite; taurine; TDP; thiamine; TMP; thymidine; tryptophol; uracil; urea; uridine.

Boundary reactions, extracellular, leaves the system: H2O; xanthosine; xylitol; zymosterol; 14-demethyllanosterol; ergosta-5,7,22,24(28)-tetraen-3beta-ol; butyrate; hexanoate; oleate; myristate; raffinose; melibiose; cysteamine; methanol; Ala-Gly; 3-oxalomalate(3-); 6-O-alpha-D-glucopyranosyl-D-fructofuranose; 5-dehydro-D-gluconate; D-tagatose; turanose; D-glucose 6-phosphate; alpha-maltotriose; D-glucose 1-phosphate; methyl alpha-D-glucopyranoside; D-Glucosamine; glycerone; Ala-Gln; Ala-Leu; Gly-Gln; Ala-His; Gly-Asn; Ala-Glu; Gly-Met; Ala-Asp; Gly-Glu; Ala-Thr; Met-Ala; L-citrulline; 2-aminobutanoate; choline phosphate; glycerol 1-phosphate; 2-phospho-D-glyceric acid; GMP; 3-phospho-serine; O-phosphonatooxy-D-serine(2-); diphosphate; triphosphate; phosphoenolpyruvate; N(omega)-phospho-L-arginine; carbamoyl phosphate; O-phosphoethanolamine; cysteamine S-phosphate; guanosine 2'-monophosphate; glycerol 2-phosphate(2-); 3'-GMP; 2-phosphoglycolate; 6-phospho-D-gluconate; D-mannose 6-phosphate; 2',3'-cyclic GMP; O(4)-phospho-L-tyrosine; O-phospho-L-threonine; 3-phosphonato-D-glycerate(3-); adenosine 2'-phosphate; 3'-AMP; 2',3'-cyclic AMP; D-mannose 1-phosphate; AMP; N(alpha)-acetyl-L-methionine; L-Methionine S-oxide; 3-sulfino-L-alanine; N-acetyl-L-cysteine; L-cysteate; 2-hydroxyethane-1-sulfonate; acetoacetate; N-acetyl-L-glutamate; UMP; CMP; thymidine 5'-monophosphate; thymidine 3'-monophosphate; cytidine 2'-phosphate; uridine 2'-phosphate; 3'-UMP; 2',3'-cyclic CMP; 2',3'-cyclic UMP; chloride; Cu2(+); Mn(2+); Zn(2+); Mg(2+); Ca(2+).

Boundary reactions, extracellular, closed by default: D-glucose; oxygen; (1->3)-beta-D-glucan; (R)-carnitine; (R)-lactate; (R)-mevalonate; (R)-pantothenate; (R,R)-2,3-butanediol; (S)-3-methyl-2-oxopentanoate; (S)-lactate; (S)-malate; 1-(sn-glycero-3-phospho)-1D-myo-inositol; 1-acylglycerophosphocholine; 2'-deoxyadenosine; 2'-deoxyguanosine; 2'-deoxyinosine; 2'-deoxyuridine; 2-isopropylmalate; 2-methylbutanal; 2-methylbutanol; 2-methylbutyl acetate; 2-oxoglutarate; 2-phenylethanol; 3-methylbutanal; 4-aminobenzoate; 5-aminolevulinate; 5-formyltetrahydrofolic acid; 7,8-diaminononanoate; 8-amino-7-oxononanoate; 9H-xanthine; acetaldehyde; acetate; adenine; adenosine 3',5'-bismonophosphate; adenosine; allantoate; allantoin; trehalose; alpha-D-glucosamine 6-phosphate; biotin; carbon dioxide; choline; citrate; cytidine; cytosine; D-arabinose; D-fructose; D-galactose; D-galacturonate; D-glucitol; D-mannose; D-ribose; D-xylose; decanoate; deoxycytidine; dTTP; episterol; ergosterol; ethanol; ethanolamine; ethyl acetate; fecosterol; FMN; folate; formate; fumarate; gamma-aminobutyrate; glutathione disulfide; glutathione; glycerol; L-glycine; glycolaldehyde; glyoxylate; guanine; guanosine; hexadecanal; hypoxanthine; indol-3-ylacetaldehyde; inosine; isoamyl acetate; isoamylol; isobutanol; isobutyl acetate; isobutyraldehyde; L-alanine; L-arabinitol; L-arabinose; L-arginine; L-asparagine; L-aspartate; L-cysteine; L-glucitol; L-glutamate; L-glutamine; L-histidine; L-homoserine; L-isoleucine; L-leucine; L-lysine; L-methionine; L-phenylalanine; L-proline; L-serine; L-sorbose; L-threonine; L-tryptophan; L-tyrosine; L-valine; lanosterol; laurate; maltose; myo-inositol; N,N'-diformyldityrosine; nicotinate; NMN; octanoate; ornithine; oxaloacetate; palmitate; palmitoleate; pectin; phenethyl acetate; phenylacetaldehyde; putrescine; pyridoxine; pyruvate; riboflavin; S-adenosyl-L-methionine; S-methyl-L-methionine; sn-glycero-3-phosphocholine; spermidine; spermine; stearate; succinate; sucrose; sulphite; taurine; TDP; thiamine; TMP; thymidine; tryptophol; uracil; urea; uridine; xanthosine; xylitol; zymosterol; 14-demethyllanosterol; ergosta-5,7,22,24(28)-tetraen-3beta-ol.

Boundary reactions, extracellular, closed by default: butyrate; hexanoate; oleate; myristate; raffinose; melibiose; cysteamine; methanol; Ala-Gly; 3-oxalomalate(3-); 6-O-alpha-D-glucopyranosyl-D-fructofuranose; 5-dehydro-D-gluconate; D-tagatose; turanose; D-glucose 6-phosphate; alpha-maltotriose; D-glucose 1-phosphate; methyl alpha-D-glucopyranoside; D-Glucosamine; glycerone; Ala-Gln; Ala-Leu; Gly-Gln; Ala-His; Gly-Asn; Ala-Glu; Gly-Met; Ala-Asp; Gly-Glu; Ala-Thr; Met-Ala; L-citrulline; 2-aminobutanoate; choline phosphate; glycerol 1-phosphate; 2-phospho-D-glyceric acid; GMP; 3-phospho-serine; O-phosphonatooxy-D-serine(2-); diphosphate; triphosphate; phosphoenolpyruvate; N(omega)-phospho-L-arginine; carbamoyl phosphate; O-phosphoethanolamine; cysteamine S-phosphate; guanosine 2'-monophosphate; glycerol 2-phosphate(2-); 3'-GMP; 2-phosphoglycolate; 6-phospho-D-gluconate; D-mannose 6-phosphate; 2',3'-cyclic GMP; O(4)-phospho-L-tyrosine; O-phospho-L-threonine; 3-phosphonato-D-glycerate(3-); adenosine 2'-phosphate; 3'-AMP; 2',3'-cyclic AMP; D-mannose 1-phosphate; AMP; N(alpha)-acetyl-L-methionine; L-Methionine S-oxide; 3-sulfino-L-alanine; N-acetyl-L-cysteine; L-cysteate; 2-hydroxyethane-1-sulfonate; acetoacetate; N-acetyl-L-glutamate; UMP; CMP; thymidine 5'-monophosphate; thymidine 3'-monophosphate; cytidine 2'-phosphate; uridine 2'-phosphate; 3'-UMP; 2',3'-cyclic CMP; 2',3'-cyclic UMP.

Boundary reactions, cytoplasm, leaves the system: biomass.

Boundary reactions, extracellular, enters the system: ammonium; D-glucose; H+; iron(2+); oxygen; phosphate; potassium; sodium; sulphate; H2O; chloride; Cu2(+); Mn(2+); Zn(2+); Mg(2+); Ca(2+).

Boundary reactions, cytoplasm, closed by default: biomass.

Boundary reactions, cytoplasm, enters the system: prot_pool.